Organism: Drosophila melanogaster

Inferred computationally, by protein orthology, from the curated human pathway; names of forms and residue numbers follow that pathway's proteins.

Steps (the source gives no order):

(1) PRODH oxidises L-Pro to 1PYR-5COOH
Equation: FAD [mitochondrial inner membrane] + L-Pro [mitochondrial matrix] → 1PYR-5COOH [mitochondrial matrix] + FADH2 [mitochondrial inner membrane] + 2 H+ [mitochondrial matrix]
Catalyst: slgA(1-600) [mitochondrial inner membrane], oxidoreductase activity, acting on the CH-NH group of donors, quinone or similar compound as acceptor (EC 1.5.5)
Where:
  L-Pro = L-proline zwitterion
  1PYR-5COOH = (S)-1-pyrroline-5-carboxylate
Evidence (PubMed): 15662599

(2) PRODH2 oxidises HPRO to 1PYR-3OH-5COOH
Equation: FAD [mitochondrial inner membrane] + HPRO [mitochondrial matrix] → 1PYR-3OH-5COOH [mitochondrial matrix] + FADH2 [mitochondrial inner membrane] + H2O [mitochondrial matrix]
Catalyst: slgA(1-460) [mitochondrial inner membrane], proline dehydrogenase activity (EC 1.5.5.2)
Where:
  HPRO = trans-4-hydroxy-L-proline zwitterion
  1PYR-3OH-5COOH = (3R,5S)-1-pyrroline-3-hydroxy-5-carboxylate
Evidence (PubMed): 25697095

Genes (1): slgA

Pathway: Proline catabolism
Reactome R-DME-70688; GO: L-proline catabolic process (GO:0006562)

Part of: Amino acid and derivative metabolism